Organism: Halalkalicoccus paucihalophilus. Proteins placed by automatic annotation (unreviewed entries).

Sub-pathway: L-glutamate from L-proline
Step 1 of 2: proline dehydrogenase (EC 1.5.5.2). Genes: HAPAU_08340 (A0A151AGZ8)
  L-proline + a quinone = (S)-1-pyrroline-5-carboxylate + a quinol + H(+) [RHEA:23784]

Pathway: L-proline degradation into L-glutamate (amino-acid degradation) in Halalkalicoccus paucihalophilus.
